Phosphatidylethanolamine biosynthesis in Cyclospora cayetanensis

Class: Phospholipid metabolism. Proteins placed by automatic annotation (unreviewed entries).

Other members. Genes: cyc_00412 (A0A1D3CTS7), cyc_02427 (A0A1D3CYY1), cyc_08154 (A0A1D3D8Y2), LOC34619283 (A0A6P6RRZ6), LOC34623956 (A0A6P6RZL0), LOC34617597 (A0A6P6RZX6)
